Organism: Citrobacter telavivensis. Proteins placed by automatic annotation (unreviewed entries).

Member: D-alanine--D-alanine ligase (EC 6.3.2.4). Genes: ddl (GBB84_08820, A0A6L5E690), ddlA (GBB84_10400, A0A6L5E767)
  2 D-alanine + ATP = D-alanyl-D-alanine + ADP + phosphate + H(+) [RHEA:11224]
Member: UDP-N-acetylmuramate dehydrogenase (EC 1.3.1.98). Genes: murB (GBB84_27320, A0A6L5EIY6)
  UDP-N-acetyl-alpha-D-muramate + NADP(+) = UDP-N-acetyl-3-O-(1-carboxyvinyl)-alpha-D-glucosamine + NADPH + H(+) [RHEA:12248]
Member: glutamate racemase (EC 5.1.1.3). Genes: murI (GBB84_19120, A0A6L5EE27)
  L-glutamate = D-glutamate [RHEA:12813]
Member: UDP-N-acetylmuramoyl-L-alanine--D-glutamate ligase (EC 6.3.2.9). Genes: murD (GBB84_08840, A0A6L5E8J7)
  UDP-N-acetyl-alpha-D-muramoyl-L-alanine + D-glutamate + ATP = UDP-N-acetyl-alpha-D-muramoyl-L-alanyl-D-glutamate + ADP + phosphate + H(+) [RHEA:16429]
Member: UDP-N-acetylglucosamine 1-carboxyvinyltransferase (EC 2.5.1.7). Genes: murA (GBB84_19500, A0A6L5EF88)
  phosphoenolpyruvate + UDP-N-acetyl-alpha-D-glucosamine = UDP-N-acetyl-3-O-(1-carboxyvinyl)-alpha-D-glucosamine + phosphate [RHEA:18681]
Member: UDP-N-acetylmuramate--L-alanine ligase (EC 6.3.2.8). Genes: murC (GBB84_08825, A0A6L5E8U8)
  UDP-N-acetyl-alpha-D-muramate + L-alanine + ATP = UDP-N-acetyl-alpha-D-muramoyl-L-alanine + ADP + phosphate + H(+) [RHEA:23372]
Member: UDP-N-acetylmuramoyl-L-alanyl-D-glutamate--2,6-diaminopimelate ligase (EC 6.3.2.13). Genes: murE (GBB84_08855, A0A6L5E6R7)
  UDP-N-acetyl-alpha-D-muramoyl-L-alanyl-D-glutamate + meso-2,6-diaminopimelate + ATP = UDP-N-acetyl-alpha-D-muramoyl-L-alanyl-gamma-D-glutamyl-meso-2,6-diaminopimelate + ADP + phosphate + H(+) [RHEA:23676]
Member: peptidoglycan glycosyltransferase (EC 2.4.99.28). Genes: mrdB (GBB84_02145, A0A6L5E4U9), mrcB (GBB84_08515, A0A6L5E631), ftsW (GBB84_08835, A0A6L5E687), mtgA (GBB84_19595, A0A6L5ECA5), pbpC (GBB84_16865, A0A6L5ECU0), mrcA (GBB84_15650, A0A6L5ECU2)
  [GlcNAc-(1->4)-Mur2Ac(oyl-L-Ala-gamma-D-Glu-L-Lys-D-Ala-D-Ala)](n)-di-trans,octa-cis-undecaprenyl diphosphate + beta-D-GlcNAc-(1->4)-Mur2Ac(oyl-L-Ala-gamma-D-Glu-L-Lys-D-Ala-D-Ala)-di-trans,octa-cis-undecaprenyl diphosphate = [GlcNAc-(1->4)-Mur2Ac(oyl-L-Ala-gamma-D-Glu-L-Lys-D-Ala-D-Ala)](n+1)-di-trans,octa-cis-undecaprenyl diphosphate + di-trans,octa-cis-undecaprenyl diphosphate + H(+) [RHEA:23708]
Member: UDP-N-acetylmuramoyl-tripeptide--D-alanyl-D-alanine ligase (EC 6.3.2.10). Genes: murF (GBB84_08850, A0A6L5E856)
  D-alanyl-D-alanine + UDP-N-acetyl-alpha-D-muramoyl-L-alanyl-gamma-D-glutamyl-meso-2,6-diaminopimelate + ATP = UDP-N-acetyl-alpha-D-muramoyl-L-alanyl-gamma-D-glutamyl-meso-2,6-diaminopimeloyl-D-alanyl-D-alanine + ADP + phosphate + H(+) [RHEA:28374]
Member: phospho-N-acetylmuramoyl-pentapeptide-transferase (EC 2.7.8.13). Genes: mraY (GBB84_08845, A0A6L5E6H9)
  UDP-N-acetyl-alpha-D-muramoyl-L-alanyl-gamma-D-glutamyl-meso-2,6-diaminopimeloyl-D-alanyl-D-alanine + di-trans,octa-cis-undecaprenyl phosphate = di-trans,octa-cis-undecaprenyl diphospho-N-acetyl-alpha-D-muramoyl-L-alanyl-D-glutamyl-meso-2,6-diaminopimeloyl-D-alanyl-D-alanine + UMP [RHEA:28386]
Member: undecaprenyldiphospho-muramoylpentapeptide beta-N-acetylglucosaminyltransferase (EC 2.4.1.227). Genes: murG (GBB84_08830, A0A6L5E7E6)
  di-trans,octa-cis-undecaprenyl diphospho-N-acetyl-alpha-D-muramoyl-L-alanyl-D-glutamyl-meso-2,6-diaminopimeloyl-D-alanyl-D-alanine + UDP-N-acetyl-alpha-D-glucosamine = di-trans,octa-cis-undecaprenyl diphospho-[N-acetyl-alpha-D-glucosaminyl-(1->4)]-N-acetyl-alpha-D-muramoyl-L-alanyl-D-glutamyl-meso-2,6-diaminopimeloyl-D-alanyl-D-alanine + UDP + H(+) [RHEA:31227]
Other members. Genes: dacC (GBB84_00750, A0A6L5E225), mrdA (GBB84_02140, A0A6L5E2H5), ldtD (GBB84_00270, A0A6L5E335), dacA (GBB84_02155, A0A6L5E431), ldtB (GBB84_00870, A0A6L5E4I1), murJ (GBB84_07310, A0A6L5E5E3), ftsI (GBB84_08860, A0A6L5E6A0), GBB84_10940 (A0A6L5E7M5), ftsI (GBB84_11300, A0A6L5E7N1), GBB84_07540 (A0A6L5E7Q1), dacD (GBB84_23675, A0A6L5EEL1), ldtA (GBB84_23910, A0A6L5EFG6), GBB84_26385 (A0A6L5EG12)

Pathway: peptidoglycan biosynthesis (cell wall biogenesis) in Citrobacter telavivensis.
